# RNA degradation - Natronorubrum daqingense
KEGG pathway hda03018
Organism: Natronorubrum daqingense (Prokaryotes > Archaea > Methanobacteriota > Natronorubrum)
Projected from a reference pathway through KEGG orthologs, so not all of it need apply to this organism.
Class: Genetic Information Processing > Folding, sorting and degradation

Genes:
BB347_07580: phosphopyruvate hydratase [K01689; EC 4.2.1.11]
BB347_10100: ribonuclease R [K12573; EC 3.1.13.1]
BB347_07645: ribonuclease J [K12574; EC 3.1.-.-]
BB347_15325: ribonuclease J [K12574; EC 3.1.-.-]
BB347_05835: molecular chaperone DnaK [K04043]
BB347_01210: thermosome subunit [K04077; EC 5.6.1.7]
BB347_10045: thermosome subunit [K04077; EC 5.6.1.7]
BB347_13445: thermosome subunit [K04077; EC 5.6.1.7]
